Target: Vps18
Organism: Mus musculus (translated from human by orthology)
Evidence: text mining, prediction, high-throughput screens or automatic expansion of pathway diagrams; not curated as such by hand
Identifier: Q8R307
Protein name: Vacuolar protein sorting-associated protein 18 homolog

Text-mined or predicted regulation:
- Transcription factors without a cited paper, each regulates transcription of Vps18: Cebpa, E2f1, Egr1, Ets1, Foxa1, Foxp1, Gata2, Hnf4a, Mitf, Stat1, Tfap2c, Vdr [PAZAR, DoRothEA confidence D]; Ctcf [ENCODE-proximal, PAZAR, DoRothEA confidence D]; Rad21, Smc3 [ENCODE-proximal]